Pathway: Homologous recombination - Flagellimonas oceani
KEGG pathway mut03440
Organism: Flagellimonas oceani (Prokaryotes > Bacteria > Bacteroidota > Flagellimonas)
Genes are placed on KEGG's reference pathway by orthology. The organism may not use every step.
Class: Genetic Information Processing > Replication and repair

[Genes]
  recJ (GVT53_16540): single-stranded-DNA-specific exonuclease RecJ [K07462; EC 3.1.-.-]
  GVT53_02935: single-stranded DNA-binding protein [K03111]
  ssb (GVT53_03800): single-stranded DNA-binding protein [K03111]
  GVT53_05170: single-stranded DNA-binding protein [K03111]
  GVT53_10330: single-stranded DNA-binding protein [K03111]
  GVT53_10470: single-stranded DNA-binding protein [K03111]
  GVT53_15675: single-stranded DNA-binding protein [K03111]
  GVT53_16925: single-stranded DNA-binding protein [K03111]
  ssb (GVT53_18890): single-stranded DNA-binding protein [K03111]
  ssb (GVT53_19550): single-stranded DNA-binding protein [K03111]
  ssb (GVT53_20060): single-stranded DNA-binding protein [K03111]
  GVT53_10985: DNA replication/repair protein RecF [K03629]
  recO (GVT53_16000): DNA repair protein RecO [K03584]
  recR (GVT53_01900): recombination protein RecR [K06187]
  recA (GVT53_17795): recombinase RecA [K03553]
  polA (GVT53_20605): DNA polymerase I [K02335; EC 2.7.7.7]
  ruvA (GVT53_20760): Holliday junction branch migration protein RuvA [K03550]
  ruvB (GVT53_20730): Holliday junction branch migration DNA helicase RuvB [K03551; EC 5.6.2.4]
  ruvC (GVT53_19960): crossover junction endodeoxyribonuclease RuvC [K01159; EC 3.1.21.10]
  recG (GVT53_08120): ATP-dependent DNA helicase RecG [K03655; EC 5.6.2.4]
  GVT53_20095: winged helix-turn-helix transcriptional regulator [K03655; EC 5.6.2.4]
  GVT53_10360: DNA polymerase III subunit alpha [K02337; EC 2.7.7.7]
  dnaE (GVT53_19855): DNA polymerase III subunit alpha [K02337; EC 2.7.7.7]
  dnaN (GVT53_11625): DNA polymerase III subunit beta [K02338; EC 2.7.7.7]
  GVT53_03525: DNA polymerase III subunit gamma/tau [K02343; EC 2.7.7.7]
  holA (GVT53_08045): DNA polymerase III subunit delta [K02340; EC 2.7.7.7]
  GVT53_17360: DNA polymerase III subunit delta' [K02341; EC 2.7.7.7]
  GVT53_01910: 3'-5' exonuclease [K02342; EC 2.7.7.7]
  GVT53_08675: GIY-YIG nuclease family protein [K02342; EC 2.7.7.7]
  GVT53_11575: 3'-5' exonuclease [K02342; EC 2.7.7.7]
  GVT53_13265: GIY-YIG nuclease family protein [K02342; EC 2.7.7.7]
  priA (GVT53_08995): primosomal protein N' [K04066; EC 5.6.2.4]
